CTP biosynthesis via de novo pathway in Ktedonobacter racemifer DSM 44963

Class: Pyrimidine metabolism. Proteins placed by automatic annotation (unreviewed entries).

Sub-pathway: UDP from UMP (UMPK route)
Step 1 of 1: UMP kinase (EC 2.7.4.22). Genes: pyrH (Krac_7779, D6TL30)
  UMP + ATP = UDP + ADP [RHEA:24400]

Sub-pathway: CTP from UDP
Step 2 of 2: CTP synthase (glutamine hydrolyzing) (EC 6.3.4.2). Genes: Krac_9231 (D6TRV0), Krac_2998 (D6U069)
  UTP + L-glutamine + ATP + H2O = CTP + L-glutamate + ADP + phosphate + 2 H(+) [RHEA:26426]
Step 2 of 2: CTP synthase (glutamine hydrolyzing) (EC 6.3.4.2). Genes: pyrG (Krac_8439, D6TMW4)
  UTP + L-glutamine + ATP + H2O = CTP + L-glutamate + ADP + phosphate + 2 H(+) [RHEA:26426]
  UTP + NH4(+) + ATP = CTP + ADP + phosphate + 2 H(+) [RHEA:16597]
  L-glutamine + H2O = L-glutamate + NH4(+) [RHEA:15889]
